Glycine, serine and threonine metabolism in Aliivibrio sp.
Subsystem of Aliivibrio_sp__A2_bc49__testmultiplegenomes_RAST_fbamodel_SEED_model (TheMEMOLab/SalmonMicrobialGenomeAtlas_SMGA), a genome-scale metabolic model of Aliivibrio sp.. It holds 28 reactions and 38 genes.
The model file names no subsystems; reactions are grouped by the subsystem or pathway that their identifiers have in BiGG, VMH, KEGG or MetaCyc, so a group may be only a fragment of its pathway.

- ATP + L-Aspartate <=> ADP + 4-Phospho-L-aspartate in the cytosol_0. ATP:L-aspartate 4-phosphotransferase (EC 2.7.2.4), encoded by Aliivibrio_sp._A2_bc49__testmultiplegenomes.RAST.CDS.2765 or (Aliivibrio_sp._A2_bc49__testmultiplegenomes.RAST.CDS.161 or Aliivibrio_sp._A2_bc49__testmultiplegenomes.RAST.CDS.2081 or Aliivibrio_sp._A2_bc49__testmultiplegenomes.RAST.CDS.1863 or Aliivibrio_sp._A2_bc49__testmultiplegenomes.RAST.CDS.10).
- NADPH + H+ + 4-Phospho-L-aspartate => NADP + Phosphate + L-Aspartate4-semialdehyde in the cytosol_0. L-Aspartate-4-semialdehyde:NADP+ oxidoreductase (phosphorylating) (EC 1.2.1.11), encoded by Aliivibrio_sp._A2_bc49__testmultiplegenomes.RAST.CDS.626 or Aliivibrio_sp._A2_bc49__testmultiplegenomes.RAST.CDS.573.
- NAD + L-Homoserine <=> NADH + H+ + L-Aspartate4-semialdehyde in the cytosol_0. L-Homoserine:NAD+ oxidoreductase (EC 1.1.1.3), encoded by Aliivibrio_sp._A2_bc49__testmultiplegenomes.RAST.CDS.161 or Aliivibrio_sp._A2_bc49__testmultiplegenomes.RAST.CDS.10.
- NADP + L-Homoserine <=> NADPH + H+ + L-Aspartate4-semialdehyde in the cytosol_0. L-Homoserine:NADP+ oxidoreductase (EC 1.1.1.3), encoded by Aliivibrio_sp._A2_bc49__testmultiplegenomes.RAST.CDS.161 or Aliivibrio_sp._A2_bc49__testmultiplegenomes.RAST.CDS.10.
- ATP + Glycerate => ADP + H+ + 3-Phosphoglycerate in the cytosol_0. ATP:(R)-glycerate 3-phosphotransferase (EC 2.7.1.31), encoded by Aliivibrio_sp._A2_bc49__testmultiplegenomes.RAST.CDS.119.
- NAD + 3-Phosphoglycerate <=> NADH + H+ + 3-Phosphonooxypyruvate in the cytosol_0. 3-Phospho-D-glycerate:NAD+ 2-oxidoreductase (EC 1.1.1.95), encoded by Aliivibrio_sp._A2_bc49__testmultiplegenomes.RAST.CDS.173.
- 2-Oxoglutarate + phosphoserine <=> L-Glutamate + 3-Phosphonooxypyruvate in the cytosol_0. 3-Phosphoserine:2-oxoglutarate aminotransferase (EC 2.6.1.52), encoded by Aliivibrio_sp._A2_bc49__testmultiplegenomes.RAST.CDS.1461.
- H2O + O2 + Aminoacetone => NH3 + H2O2 + 2-Oxopropanal in the cytosol_0. Aminoacetone:oxygen oxidoreductase(deaminating)(flavin-containing) (EC 1.4.3.21, 1.4.3.4), encoded by Aliivibrio_sp._A2_bc49__testmultiplegenomes.RAST.CDS.3676.
- ATP + L-Homoserine => ADP + H+ + O-Phospho-L-homoserine in the cytosol_0. ATP:L-homoserine O-phosphotransferase (EC 2.7.1.39), encoded by Aliivibrio_sp._A2_bc49__testmultiplegenomes.RAST.CDS.162.
- H2O + O-Phospho-L-homoserine => Phosphate + L-Threonine in the cytosol_0. O phospho L homoserine phosphate lyase adding waterL threonine forming (EC 4.2.3.1, 4.2.99.2), encoded by Aliivibrio_sp._A2_bc49__testmultiplegenomes.RAST.CDS.163.
- L-Threonine => NH3 + 2-Oxobutyrate in the cytosol_0. L threonine ammonia lyase 2 oxobutanoate forming (EC 4.3.1.19), encoded by Aliivibrio_sp._A2_bc49__testmultiplegenomes.RAST.CDS.2452.
- NAD + L-Threonine <=> NADH + H+ + L-2-Amino-acetoacetate in the cytosol_0. L-Threonine:NAD+ oxidoreductase (EC 1.1.1.103), encoded by Aliivibrio_sp._A2_bc49__testmultiplegenomes.RAST.CDS.3578.
- L-Threonine <=> Glycine + Acetaldehyde in the cytosol_0. L threonine acetaldehyde lyase glycine forming (EC 4.1.2.5), encoded by Aliivibrio_sp._A2_bc49__testmultiplegenomes.RAST.CDS.1261 or Aliivibrio_sp._A2_bc49__testmultiplegenomes.RAST.CDS.3499 or Aliivibrio_sp._A2_bc49__testmultiplegenomes.RAST.CDS.1262.
- H2O + Glycine + 5-10-Methylenetetrahydrofolate <=> L-Serine + Tetrahydrofolate in the cytosol_0. 5,10-Methylenetetrahydrofolate:glycine hydroxymethyltransferase (EC 2.1.2.1), encoded by Aliivibrio_sp._A2_bc49__testmultiplegenomes.RAST.CDS.1691.
- L-Serine => NH3 + Pyruvate in the cytosol_0. L-serine ammonia-lyase (EC 4.2.1.13, 4.3.1.17, 4.3.1.19), encoded by ((Aliivibrio_sp._A2_bc49__testmultiplegenomes.RAST.CDS.1167 or Aliivibrio_sp._A2_bc49__testmultiplegenomes.RAST.CDS.2905) and (Aliivibrio_sp._A2_bc49__testmultiplegenomes.RAST.CDS.1167 or Aliivibrio_sp._A2_bc49__testmultiplegenomes.RAST.CDS.2905)) or Aliivibrio_sp._A2_bc49__testmultiplegenomes.RAST.CDS.2452.
- Pyruvate + L-Serine <=> L-Alanine + Hydroxypyruvate in the cytosol_0. L-Serine:pyruvate aminotransferase (EC 2.6.1.51), encoded by Aliivibrio_sp._A2_bc49__testmultiplegenomes.RAST.CDS.2080 or Aliivibrio_sp._A2_bc49__testmultiplegenomes.RAST.CDS.2079.
- NAD + Glycerate <=> NADH + H+ + Hydroxypyruvate in the cytosol_0. D Glycerate NAD plus 2 oxidoreductase (EC 1.1.1.26, 1.1.1.29, 1.1.1.81), encoded by Aliivibrio_sp._A2_bc49__testmultiplegenomes.RAST.CDS.2603.
- L-Serine + Indoleglycerol phosphate => H2O + L-Tryptophan + Glyceraldehyde3-phosphate in the cytosol_0. L serine hydro lyase adding 1 C indol 3 ylglycerol 3 phosphate L tryptophan and glyceraldehyde 3 phosphate forming (EC 4.2.1.20), encoded by Aliivibrio_sp._A2_bc49__testmultiplegenomes.RAST.CDS.1321 and Aliivibrio_sp._A2_bc49__testmultiplegenomes.RAST.CDS.1320.
- Tetrahydrofolate + S-Aminomethyldihydrolipoylprotein => NH3 + 5-10-Methylenetetrahydrofolate + Dihydrolipolprotein in the cytosol_0. S aminomethyldihydrolipoylprotein 6S tetrahydrofolate aminomethyltransferase ammonia forming (EC 2.1.2.10), encoded by Aliivibrio_sp._A2_bc49__testmultiplegenomes.RAST.CDS.3257 and Aliivibrio_sp._A2_bc49__testmultiplegenomes.RAST.CDS.3259.
- NAD + Dihydrolipolprotein <=> NADH + H+ + Lipoylprotein in the cytosol_0. dihydrolipoylprotein:NAD+ oxidoreductase (EC 1.8.1.4), encoded by Aliivibrio_sp._A2_bc49__testmultiplegenomes.RAST.CDS.2696.
- Glycine + H+ + Lipoylprotein => CO2 + S-Aminomethyldihydrolipoylprotein in the cytosol_0. glycine lipoylprotein oxidoreductase decarboxylating and acceptor aminomethylating (EC 1.4.4.2), encoded by Aliivibrio_sp._A2_bc49__testmultiplegenomes.RAST.CDS.3256.
- L-Allothreonine <=> Glycine + Acetaldehyde in the cytosol_0. L-Allothreonine acetaldehyde-lyase (EC 4.1.2.48, 4.1.2.49, 4.1.2.5), encoded by Aliivibrio_sp._A2_bc49__testmultiplegenomes.RAST.CDS.3499 or Aliivibrio_sp._A2_bc49__testmultiplegenomes.RAST.CDS.1262 or Aliivibrio_sp._A2_bc49__testmultiplegenomes.RAST.CDS.1261.
- Acetyl-CoA + Glycine => CoA + L-2-Amino-acetoacetate in the cytosol_0. Acetyl CoA glycine C acetyltransferase (EC 2.3.1.29), encoded by Aliivibrio_sp._A2_bc49__testmultiplegenomes.RAST.CDS.3577.
- H+ + Succinyl-CoA + Glycine => CO2 + 5-Aminolevulinate + CoA in the cytosol_0. Succinyl-CoA:glycine C-succinyl-transferase(decarboxylating) (EC 2.3.1.37), encoded by unknown gene.
- H2O + phosphoserine => Phosphate + L-Serine in the cytosol_0. O phospho L serine phosphohydrolase (EC 3.1.3.3), encoded by Aliivibrio_sp._A2_bc49__testmultiplegenomes.RAST.CDS.1893.
- NAD + Choline <=> NADH + H+ + Betaine aldehyde in the cytosol_0. choline dehydrogenase (EC 1.1.1.1), encoded by Aliivibrio_sp._A2_bc49__testmultiplegenomes.RAST.CDS.241 or (Aliivibrio_sp._A2_bc49__testmultiplegenomes.RAST.CDS.1441 or Aliivibrio_sp._A2_bc49__testmultiplegenomes.RAST.CDS.1155 or Aliivibrio_sp._A2_bc49__testmultiplegenomes.RAST.CDS.4080 or Aliivibrio_sp._A2_bc49__testmultiplegenomes.RAST.CDS.4083).
- H2O + NAD + Betaine aldehyde => NADH + 2 H+ + BET in the cytosol_0. p-cumic alcohol:NAD+ oxidoreductase (EC 1.2.1.8), encoded by Aliivibrio_sp._A2_bc49__testmultiplegenomes.RAST.CDS.242.
- H2O + NADP + Betaine aldehyde => NADPH + 2 H+ + BET in the cytosol_0. p-Cumic alcohol:NADP+ oxidoreductase (EC 1.2.1.8), encoded by Aliivibrio_sp._A2_bc49__testmultiplegenomes.RAST.CDS.242.